Streptomycin biosynthesis - Methylobacterium phyllosphaerae
KEGG pathway mphy00521
Organism: Methylobacterium phyllosphaerae (Prokaryotes > Bacteria > Alphaproteobacteria > Methylobacterium)
Genes are placed on KEGG's reference pathway by orthology. The organism may not use every step.
Class: Metabolism > Biosynthesis of other secondary metabolites

Streptomycin is an aminocyclitol-aminoglycoside antibiotic produced by Streptomyces griseus. Streptomycin consists of aminocyclitol (streptidine), 6-deoxyhexose (streptose), and N-methyl-L-glucosamine moieties, which are formed by independent biosynthetic pathways. All of the moieties are derived from D-glucose. The streptidine moiety is synthesized via myo-inositol, which is then oxidized at C-1 and transaminated to give scyllo-inosamine. After phosphorylation, the compound is transamidinated by arginine. The same procedure is repeated at the C-3 position. The streptose moiety is made from D-glucose via a dTDP-glucose pathway. The exact biosynthetic route for the N-methyl-L-glucosamine moiety is unknown, though the biosynthetic gene cluster have been proposed.

dTDP-L-Rha biosynthesis, Glc-1P => dTDP-L-Rha (module M00793, complete in this genome):
Step 1: D-Glucose 1-phosphate => dTDP-glucose. dTTP + D-Glucose 1-phosphate <=> Diphosphate + dTDP-glucose (R02328, EC 2.7.7.24). Catalysed by glucose-1-phosphate thymidylyltransferase: MCBMB27_01992.
Step 2: dTDP-glucose => dTDP-4-oxo-6-deoxy-D-glucose. dTDP-glucose <=> dTDP-4-oxo-6-deoxy-D-glucose + H2O (R06513, EC 4.2.1.46). Catalysed by dTDP-glucose 4,6-dehydratase: MCBMB27_01994.
Step 3: dTDP-4-oxo-6-deoxy-D-glucose <=> dTDP-4-dehydro-beta-L-rhamnose (R06514, EC 5.1.3.13). Catalysed by dTDP-4-dehydrorhamnose 3,5-epimerase: MCBMB27_01995.
Step 4: dTDP-4-dehydro-beta-L-rhamnose => dTDP-L-rhamnose. dTDP-L-rhamnose + NADP+ <=> dTDP-4-dehydro-beta-L-rhamnose + NADPH + H+ (R02777, EC 1.1.1.133). Catalysed by dTDP-4-dehydrorhamnose reductase: MCBMB27_01993.

Further reactions:
  D-Glucose 1-phosphate <=> D-Glucose 6-phosphate (R08639, EC 5.4.2.2). Catalysed by phosphoglucomutase: MCBMB27_01368.
  D-Glucose 6-phosphate <=> 1D-myo-Inositol 3-phosphate (R07324, EC 5.5.1.4). Catalysed by myo-inositol-1-phosphate synthase: MCBMB27_03083.
  1D-myo-Inositol 3-phosphate => myo-Inositol. 1D-myo-Inositol 3-phosphate + H2O <=> myo-Inositol + Orthophosphate (R01187, EC 3.1.3.25). Catalysed by myo-inositol-1(or 4)-monophosphatase: MCBMB27_02991, MCBMB27_04680.
  D-Glucose => D-Glucose 6-phosphate. ATP + D-Glucose <=> ADP + D-Glucose 6-phosphate (R00299, EC 2.7.1.2). Catalysed by glucokinase: MCBMB27_04795.

Compounds on the reference map, across all species:
D-Glucose; D-Glucose 6-phosphate; D-Glucose 1-phosphate; myo-Inositol; Streptomycin; dTDP-4-dehydro-beta-L-rhamnose; 2,4,6/3,5-Pentahydroxycyclohexanone; dTDP-glucose; Streptidine 6-phosphate; Streptomycin 6-phosphate; 1-Amino-1-deoxy-scyllo-inositol; Dihydrostreptomycin 6-phosphate; 1-Amino-1-deoxy-scyllo-inositol 4-phosphate; 1-Guanidino-1-deoxy-scyllo-inositol 4-phosphate; 1D-1-Guanidino-3-amino-1,3-dideoxy-scyllo-inositol; dTDP-L-rhamnose; dTDP-L-dihydrostreptose; 1D-myo-Inositol 3-phosphate; 1-Guanidino-1-deoxy-scyllo-inositol; 1D-1-Guanidino-1-deoxy-3-dehydro-scyllo-inositol; O-(1->4)-alpha-L-Dihydrostreptosyl-streptidine 6-phosphate; NDP-N-methyl-L-glucosamine; N1-Amidinostreptamine 6-phosphate; dTDP-4-oxo-6-deoxy-D-glucose

Modules complete in this genome:
  dTDP-L-Rha biosynthesis, Glc-1P => dTDP-L-Rha (M00793)

Related pathways:
  Polyketide sugar unit biosynthesis
